salidroside biosynthesis

Organism: Salvia miltiorrhiza Bunge
Source: RedsageCyc enzyme list, placed on PMN pathways by enzyme name (computationally predicted pathway/genome database)

Identifier: PWY-6802
Pathway class: Secondary Metabolite Biosynthesis
Evidence in the reference record: computational

Summary (from the reference record of this pathway):
salidroside is an important pharmaceutical compound isolated from Rhodiola species. These species are mainly found in alpine regions of Asia and Scandinavia. salidroside is an adaptogen with medicinal properties such as anti-fatigue, anti-senescence and anti-radiation effects. Natural habitats are limiting for its continuous supply and the cultivation of this plant requires 4-5 years, therefore, alternate ways to produce salidroside have been explored using in vitro studies. salidroside is a phenylethanoid glycoside and is derived from phenylalanine or L-tyrosine. Over expression of PAL gene did not increase salidroside production as shown in this study [PMID 18426479]. salidroside production, using Rhodiola sachalinensis hairy roots induced by Agrobacterium rhizogenes gave promising yields. The optimal concentration of the precursors; tyrosol, phenylalanine and L-tyrosine along with elicitor concentration was established in this study [PMID 17329834]. salidroside is mainly found in the roots. The glycosylation of tyrosol is the final step of the biosynthesis of salidroside, the glycosyltransferases responsible for salidroside biosynthesis have been isolated [PMID 21497865] and [PMID 17333022]. The biosynthesis of tyrosol was worked out latter; its precursor was thought to be tyramine, which is synthesized from L-tyrosine. The isolation and over expression of a tyrosine decarboxylase resulted in the increase in tyrosol and salidroside production, indicating its role in the biosynthesis of salidroside [PMID 21538102]. Further, in this study [PMID 15227984] it has been shown that red light promotes salidroside production but decreases the plant biomass.

Reaction steps:
1. L-tyrosine + H+ => tyramine + CO2 (EC 4.1.1.28, 4.1.1.25; TYROSINE-DECARBOXYLASE-RXN)
   enzyme: tyrosine decarboxylase, encoded by SMIL_00000194, SMIL_00017314, SMIL_00017315, SMIL_00004041
2. tyramine + dioxygen + H2O => (4-hydroxyphenyl)acetaldehyde + ammonium + hydrogen peroxide (EC 1.4.3.4; RXN-5821)
   no enzyme is linked to this step in the database
3. H+ + (4-hydroxyphenyl)acetaldehyde + NADH => 4-tyrosol + NAD+ (EC 1.1.1.1; RXN3O-4113)
   no enzyme is linked to this step in the database
4. 4-tyrosol + UDP-α-D-glucose => salidroside + UDP + H+ (RXN-12370)
   no enzyme is linked to this step in the database

Genes (4): SMIL_00000194, SMIL_00017314, SMIL_00017315, SMIL_00004041
